Methylglyoxal degradation in Diaphorobacter aerolatus

Class: Secondary metabolite metabolism. Proteins placed by automatic annotation (unreviewed entries).

Sub-pathway: (R)-lactate from methylglyoxal
Step 1 of 2: lactoylglutathione lyase (EC 4.4.1.5). Genes: gloA (H9K75_01700, A0A7H0GKX1)
  (R)-S-lactoylglutathione = methylglyoxal + glutathione [RHEA:19069]
Step 2 of 2: hydroxyacylglutathione hydrolase (EC 3.1.2.6). Genes: gloB (H9K75_03530, A0A7H0GLM8)
  an S-(2-hydroxyacyl)glutathione + H2O = a 2-hydroxy carboxylate + glutathione + H(+) [RHEA:21864]
